Fatty acid beta-oxidation in Capnocytophaga canis

Class: Lipid metabolism. Proteins placed by automatic annotation (unreviewed entries).

Member: 3-hydroxyacyl-CoA dehydrogenase (EC 1.1.1.35). Genes: fadN (CCAND38_10127, A0A0B7I0I9)
  a (3S)-3-hydroxyacyl-CoA + NAD(+) = a 3-oxoacyl-CoA + NADH + H(+) [RHEA:22432]
